Glutamate metabolism in Chitinophaga jiangningensis DSM 27406
Subsystem of EMBL GEMs Chitinophaga jiangningensis DSM 27406, a genome-scale metabolic model of Chitinophaga jiangningensis DSM 27406. It holds 7 reactions and 9 genes.
The model file names no subsystems; reactions are grouped by the subsystem or pathway that their identifiers have in BiGG, VMH, KEGG or MetaCyc, so a group may be only a fragment of its pathway.

reaction | equation | compartment | EC | gene rule | PMID
GLUNpp: Glutaminase | L-Glutamine + H2O → L-Glutamate + Ammonium | periplasm | 6.3.5.5 | WP_073081475.1 or WP_083549899.1 | -
GLNS: Glutamine synthetase | ATP + L-Glutamate + Ammonium → ADP + L-Glutamine + H+ + Phosphate | cytosol | 6.3.1.2 | WP_073083304.1 | -
GLUN: Glutaminase | L-Glutamine + H2O → L-Glutamate + Ammonium | cytosol | 6.3.5.5 | WP_073077766.1 or WP_073078472.1 or WP_083549899.1 | -
GLUDC: Glutamate Decarboxylase | L-Glutamate + H+ → 4-Aminobutanoate + CO2 | cytosol | 4.1.1.15 | WP_073078060.1 | -
GLUDxi: Glutamate dehydrogenase  NAD | L-Glutamate + H2O + NAD+ → 2-Oxoglutarate + H+ + NADH + Ammonium | cytosol | 1.4.1.4 | WP_073083037.1 | -
GLUDy: Glutamate dehydrogenase (NADP) | L-Glutamate + H2O + NADP+ ⇌ 2-Oxoglutarate + H+ + NADPH + Ammonium | cytosol | 1.4.1.4 | WP_073083037.1 | -
GLUSy: Glutamate synthase (NADPH) | 2-Oxoglutarate + L-Glutamine + H+ + NADPH → 2 L-Glutamate + NADP+ | cytosol | 1.4.1.13 | WP_073082571.1 and WP_073082785.1 | -